Nucleotide metabolism > pyrimidines > de novo biosynthesis > carbamoyl phosphate synthetase heterodimer > small subunit
Medicago truncatula, MapMan bin assignment (PLAZA 5.0)

Identifier: 6.2.1.1.2
Parent bin: Nucleotide metabolism > pyrimidines > de novo biosynthesis > carbamoyl phosphate synthetase heterodimer

Genes assigned to this bin (2):
- Medtr4g103830
- Medtr3g095490
